One subsystem of AGORA2 Natranaerovirga hydrolytica DSM 24176, a genome-scale metabolic model of Natranaerovirga hydrolytica DSM 24176, version 2.01: 5 reactions and 5 genes.
Reactions are grouped by the subsystem they have in other AGORA2 strains.

1. Coproporphyrinogen Oxidase (O2 Required), EC 1.3.3.3
   Coproporphyrinogen III + 2 H+ + O2 → 2 CO2 + 2 H2O + Protoporphyrinogen IX  (cytoplasm)
   Genes: Natranaerovirga_hydrolytica_DSM_24176__.RAST.CDS.705

2. glutamate-1-semialdehyde aminotransferase, EC 5.4.3.8
   L-Glutamate 1-semialdehyde ⇌ 5-Amino-4-oxopentanoate  (cytoplasm)
   Genes: Natranaerovirga_hydrolytica_DSM_24176__.RAST.CDS.2104

3. Porphobilinogen Synthase, EC 4.2.1.24
   2 5-Amino-4-oxopentanoate → 2 H2O + H+ + Porphobilinogen  (cytoplasm)
   Genes: Natranaerovirga_hydrolytica_DSM_24176__.RAST.CDS.2105

4. Hydroxymethylbilane Synthase, EC 2.5.1.61, 4.3.1.8
   H2O + 4 Porphobilinogen → Hydroxymethylbilane + 4 Ammonium  (cytoplasm)
   Genes: Natranaerovirga_hydrolytica_DSM_24176__.RAST.CDS.2107

5. Uroporphyrinogen-Iii Synthase, EC 4.2.1.75
   Hydroxymethylbilane → H2O + Uroporphyrinogen III  (cytoplasm)
   Genes: Natranaerovirga_hydrolytica_DSM_24176__.RAST.CDS.2106

Subsystem: Heme synthesis